Pathway: Fatty acid biosynthesis - Adhaeribacter radiodurans
KEGG pathway add00061
Organism: Adhaeribacter radiodurans (Prokaryotes > Bacteria > Bacteroidota > Adhaeribacter)
Genes are placed on KEGG's reference pathway by orthology. The organism may not use every step.
Class: Metabolism > Lipid metabolism

Fatty acid biosynthesis, elongation (module M00083, complete in this genome)
1) Acetyl-[acyl-carrier protein] + Malonyl-[acyl-carrier protein] => Acetoacetyl-[acp]. Acetyl-[acyl-carrier protein] + Malonyl-[acyl-carrier protein] <=> Acetoacetyl-[acp] + CO2 + Acyl-carrier protein (R04355, EC 2.3.1.179). Catalysed by 3-oxoacyl-[acyl-carrier-protein] synthase II: fabF (HUW48_19695), fabF (HUW48_23985).
2) Acetoacetyl-[acp] <=> (3R)-3-Hydroxybutanoyl-[acyl-carrier protein]. (3R)-3-Hydroxybutanoyl-[acyl-carrier protein] + NADP+ <=> Acetoacetyl-[acp] + NADPH + H+ (R04533, EC 1.1.1.100). Catalysed by 3-oxoacyl-[acyl-carrier protein] reductase: HUW48_01430, HUW48_09440, fabG (HUW48_19015).
3) (3R)-3-Hydroxybutanoyl-[acyl-carrier protein] <=> But-2-enoyl-[acyl-carrier protein]. (3R)-3-Hydroxybutanoyl-[acyl-carrier protein] <=> But-2-enoyl-[acyl-carrier protein] + H2O (R04428, EC 4.2.1.59). Catalysed by UDP-3-O-[3-hydroxymyristoyl] N-acetylglucosamine deacetylase / 3-hydroxyacyl-[acyl-carrier-protein] dehydratase: HUW48_19250.
4) But-2-enoyl-[acyl-carrier protein] <=> Butyryl-[acp]. Butyryl-[acp] + NAD+ <=> But-2-enoyl-[acyl-carrier protein] + NADH + H+ (R04429, EC 1.3.1.9). Catalysed by enoyl-[acyl-carrier protein] reductase I: HUW48_04855. Alternatively: Butyryl-[acp] + NADP+ <=> But-2-enoyl-[acyl-carrier protein] + NADPH + H+ (R04430, EC 1.3.1.10). Catalysed by enoyl-[acyl-carrier protein] reductase I: HUW48_04855.
5) Butyryl-[acp] + Malonyl-[acyl-carrier protein] => 3-Oxohexanoyl-[acp]. Butyryl-[acp] + Malonyl-[acyl-carrier protein] <=> 3-Oxohexanoyl-[acp] + CO2 + Acyl-carrier protein (R04952, EC 2.3.1.179). Catalysed by 3-oxoacyl-[acyl-carrier-protein] synthase II: fabF.
6) 3-Oxohexanoyl-[acp] <=> (3R)-3-Hydroxyhexanoyl-[acyl-carrier protein]. (3R)-3-Hydroxyhexanoyl-[acyl-carrier protein] + NADP+ <=> 3-Oxohexanoyl-[acp] + NADPH + H+ (R04953, EC 1.1.1.100). Catalysed by 3-oxoacyl-[acyl-carrier protein] reductase: HUW48_01430, HUW48_09440, fabG.
7) (3R)-3-Hydroxyhexanoyl-[acyl-carrier protein] <=> trans-Hex-2-enoyl-[acp]. (3R)-3-Hydroxyhexanoyl-[acyl-carrier protein] <=> trans-Hex-2-enoyl-[acp] + H2O (R04954, EC 4.2.1.59). Catalysed by UDP-3-O-[3-hydroxymyristoyl] N-acetylglucosamine deacetylase / 3-hydroxyacyl-[acyl-carrier-protein] dehydratase: HUW48_19250.
8) trans-Hex-2-enoyl-[acp] <=> Hexanoyl-[acp]. Hexanoyl-[acp] + NAD+ <=> trans-Hex-2-enoyl-[acp] + NADH + H+ (R04955, EC 1.3.1.9). Catalysed by enoyl-[acyl-carrier protein] reductase I: HUW48_04855. Alternatively: Hexanoyl-[acp] + NADP+ <=> trans-Hex-2-enoyl-[acp] + NADPH + H+ (R04956, EC 1.3.1.10). Catalysed by enoyl-[acyl-carrier protein] reductase I: HUW48_04855.
9) Hexanoyl-[acp] + Malonyl-[acyl-carrier protein] => 3-Oxooctanoyl-[acp]. Hexanoyl-[acp] + Malonyl-[acyl-carrier protein] <=> 3-Oxooctanoyl-[acp] + CO2 + Acyl-carrier protein (R04957, EC 2.3.1.179). Catalysed by 3-oxoacyl-[acyl-carrier-protein] synthase II: fabF.
10) 3-Oxooctanoyl-[acp] <=> (3R)-3-Hydroxyoctanoyl-[acyl-carrier protein]. (3R)-3-Hydroxyoctanoyl-[acyl-carrier protein] + NADP+ <=> 3-Oxooctanoyl-[acp] + NADPH + H+ (R04536, EC 1.1.1.100). Catalysed by 3-oxoacyl-[acyl-carrier protein] reductase: HUW48_01430, HUW48_09440, fabG.
11) (3R)-3-Hydroxyoctanoyl-[acyl-carrier protein] <=> trans-Oct-2-enoyl-[acp]. (3R)-3-Hydroxyoctanoyl-[acyl-carrier protein] <=> trans-Oct-2-enoyl-[acp] + H2O (R04537, EC 4.2.1.59). Catalysed by UDP-3-O-[3-hydroxymyristoyl] N-acetylglucosamine deacetylase / 3-hydroxyacyl-[acyl-carrier-protein] dehydratase: HUW48_19250.
12) trans-Oct-2-enoyl-[acp] <=> Octanoyl-[acp]. Octanoyl-[acp] + NAD+ <=> trans-Oct-2-enoyl-[acp] + NADH + H+ (R04958, EC 1.3.1.9). Catalysed by enoyl-[acyl-carrier protein] reductase I: HUW48_04855. Alternatively: Octanoyl-[acp] + NADP+ <=> trans-Oct-2-enoyl-[acp] + NADPH + H+ (R04959, EC 1.3.1.10). Catalysed by enoyl-[acyl-carrier protein] reductase I: HUW48_04855.
13) Octanoyl-[acp] + Malonyl-[acyl-carrier protein] => 3-Oxodecanoyl-[acp]. Octanoyl-[acp] + Malonyl-[acyl-carrier protein] <=> 3-Oxodecanoyl-[acp] + CO2 + Acyl-carrier protein (R04960, EC 2.3.1.179). Catalysed by 3-oxoacyl-[acyl-carrier-protein] synthase II: fabF.
14) 3-Oxodecanoyl-[acp] <=> (3R)-3-Hydroxydecanoyl-[acyl-carrier protein]. (3R)-3-Hydroxydecanoyl-[acyl-carrier protein] + NADP+ <=> 3-Oxodecanoyl-[acp] + NADPH (R04534, EC 1.1.1.100). Catalysed by 3-oxoacyl-[acyl-carrier protein] reductase: HUW48_01430, HUW48_09440, fabG.
15) (3R)-3-Hydroxydecanoyl-[acyl-carrier protein] <=> trans-Dec-2-enoyl-[acp]. (3R)-3-Hydroxydecanoyl-[acyl-carrier protein] <=> trans-Dec-2-enoyl-[acp] + H2O (R04535, EC 4.2.1.59). Catalysed by UDP-3-O-[3-hydroxymyristoyl] N-acetylglucosamine deacetylase / 3-hydroxyacyl-[acyl-carrier-protein] dehydratase: HUW48_19250.
16) trans-Dec-2-enoyl-[acp] <=> Decanoyl-[acp]. Decanoyl-[acp] + NAD+ <=> trans-Dec-2-enoyl-[acp] + NADH + H+ (R04961, EC 1.3.1.9). Catalysed by enoyl-[acyl-carrier protein] reductase I: HUW48_04855. Alternatively: Decanoyl-[acp] + NADP+ <=> trans-Dec-2-enoyl-[acp] + NADPH + H+ (R04962, EC 1.3.1.10). Catalysed by enoyl-[acyl-carrier protein] reductase I: HUW48_04855.
17) Decanoyl-[acp] + Malonyl-[acyl-carrier protein] => 3-Oxododecanoyl-[acp]. Decanoyl-[acp] + Malonyl-[acyl-carrier protein] <=> 3-Oxododecanoyl-[acp] + CO2 + Acyl-carrier protein (R04963, EC 2.3.1.179). Catalysed by 3-oxoacyl-[acyl-carrier-protein] synthase II: fabF.
18) 3-Oxododecanoyl-[acp] <=> (3R)-3-Hydroxydodecanoyl-[acyl-carrier protein]. (3R)-3-Hydroxydodecanoyl-[acyl-carrier protein] + NADP+ <=> 3-Oxododecanoyl-[acp] + NADPH + H+ (R04964, EC 1.1.1.100). Catalysed by 3-oxoacyl-[acyl-carrier protein] reductase: HUW48_01430, HUW48_09440, fabG.
19) (3R)-3-Hydroxydodecanoyl-[acyl-carrier protein] <=> trans-Dodec-2-enoyl-[acp]. (3R)-3-Hydroxydodecanoyl-[acyl-carrier protein] <=> trans-Dodec-2-enoyl-[acp] + H2O (R04965, EC 4.2.1.59). Catalysed by UDP-3-O-[3-hydroxymyristoyl] N-acetylglucosamine deacetylase / 3-hydroxyacyl-[acyl-carrier-protein] dehydratase: HUW48_19250.
20) trans-Dodec-2-enoyl-[acp] <=> Dodecanoyl-[acyl-carrier protein]. Dodecanoyl-[acyl-carrier protein] + NAD+ <=> trans-Dodec-2-enoyl-[acp] + NADH + H+ (R04724, EC 1.3.1.9). Catalysed by enoyl-[acyl-carrier protein] reductase I: HUW48_04855. Alternatively: Dodecanoyl-[acyl-carrier protein] + NADP+ <=> trans-Dodec-2-enoyl-[acp] + NADPH + H+ (R04725, EC 1.3.1.10). Catalysed by enoyl-[acyl-carrier protein] reductase I: HUW48_04855.
21) Dodecanoyl-[acyl-carrier protein] + Malonyl-[acyl-carrier protein] => 3-Oxotetradecanoyl-[acp]. Dodecanoyl-[acyl-carrier protein] + Malonyl-[acyl-carrier protein] <=> 3-Oxotetradecanoyl-[acp] + CO2 + Acyl-carrier protein (R04726, EC 2.3.1.179). Catalysed by 3-oxoacyl-[acyl-carrier-protein] synthase II: fabF.
22) 3-Oxotetradecanoyl-[acp] <=> (3R)-3-Hydroxytetradecanoyl-[acyl-carrier protein]. (3R)-3-Hydroxytetradecanoyl-[acyl-carrier protein] + NADP+ <=> 3-Oxotetradecanoyl-[acp] + NADPH + H+ (R04566, EC 1.1.1.100). Catalysed by 3-oxoacyl-[acyl-carrier protein] reductase: HUW48_01430, HUW48_09440, fabG.
23) (3R)-3-Hydroxytetradecanoyl-[acyl-carrier protein] <=> trans-Tetradec-2-enoyl-[acp]. (3R)-3-Hydroxytetradecanoyl-[acyl-carrier protein] <=> trans-Tetradec-2-enoyl-[acp] + H2O (R04568, EC 4.2.1.59). Catalysed by UDP-3-O-[3-hydroxymyristoyl] N-acetylglucosamine deacetylase / 3-hydroxyacyl-[acyl-carrier-protein] dehydratase: HUW48_19250.
24) trans-Tetradec-2-enoyl-[acp] <=> Tetradecanoyl-[acp]. Tetradecanoyl-[acp] + NAD+ <=> trans-Tetradec-2-enoyl-[acp] + NADH + H+ (R04966, EC 1.3.1.9). Catalysed by enoyl-[acyl-carrier protein] reductase I: HUW48_04855. Alternatively: Tetradecanoyl-[acp] + NADP+ <=> trans-Tetradec-2-enoyl-[acp] + NADPH + H+ (R04967, EC 1.3.1.10). Catalysed by enoyl-[acyl-carrier protein] reductase I: HUW48_04855.
25) Tetradecanoyl-[acp] + Malonyl-[acyl-carrier protein] => 3-Oxohexadecanoyl-[acp]. Tetradecanoyl-[acp] + Malonyl-[acyl-carrier protein] <=> 3-Oxohexadecanoyl-[acp] + CO2 + Acyl-carrier protein (R04968, EC 2.3.1.179). Catalysed by 3-oxoacyl-[acyl-carrier-protein] synthase II: fabF.
26) 3-Oxohexadecanoyl-[acp] <=> (3R)-3-Hydroxypalmitoyl-[acyl-carrier protein]. (3R)-3-Hydroxypalmitoyl-[acyl-carrier protein] + NADP+ <=> 3-Oxohexadecanoyl-[acp] + NADPH + H+ (R04543, EC 1.1.1.100). Catalysed by 3-oxoacyl-[acyl-carrier protein] reductase: HUW48_01430, HUW48_09440, fabG.
27) (3R)-3-Hydroxypalmitoyl-[acyl-carrier protein] <=> trans-Hexadec-2-enoyl-[acp]. (3R)-3-Hydroxypalmitoyl-[acyl-carrier protein] <=> trans-Hexadec-2-enoyl-[acp] + H2O (R04544, EC 4.2.1.59). Catalysed by UDP-3-O-[3-hydroxymyristoyl] N-acetylglucosamine deacetylase / 3-hydroxyacyl-[acyl-carrier-protein] dehydratase: HUW48_19250.
28) trans-Hexadec-2-enoyl-[acp] <=> Hexadecanoyl-[acp]. Hexadecanoyl-[acp] + NAD+ <=> trans-Hexadec-2-enoyl-[acp] + NADH + H+ (R04969, EC 1.3.1.9). Catalysed by enoyl-[acyl-carrier protein] reductase I: HUW48_04855. Alternatively: Hexadecanoyl-[acp] + NADP+ <=> trans-Hexadec-2-enoyl-[acp] + NADPH + H+ (R04970, EC 1.3.1.10). Catalysed by enoyl-[acyl-carrier protein] reductase I: HUW48_04855.

Fatty acid biosynthesis, initiation (module M00082, complete in this genome)
1) Acetyl-CoA <=> Malonyl-CoA. ATP + Acetyl-CoA + HCO3- <=> ADP + Orthophosphate + Malonyl-CoA (R00742, EC 6.4.1.2). Catalysed by acetyl-CoA carboxylase, biotin carboxylase subunit: accC (HUW48_07470), accC (HUW48_10365); acetyl-CoA carboxylase carboxyl transferase subunit alpha: HUW48_12520; acetyl-CoA carboxylase carboxyl transferase subunit beta: HUW48_17925; acetyl-CoA carboxylase biotin carboxyl carrier protein: accB (HUW48_07475).
2) Malonyl-CoA => Malonyl-[acyl-carrier protein]. Malonyl-CoA + Acyl-carrier protein <=> CoA + Malonyl-[acyl-carrier protein] (R01626, EC 2.3.1.39). Catalysed by [acyl-carrier-protein] S-malonyltransferase: fabD (HUW48_17040).
3) From the substrate of step 1: Acetyl-CoA => Acetyl-[acyl-carrier protein]. Reaction R01624. No gene is listed for this step.
4) Acetyl-[acyl-carrier protein] + Malonyl-[acyl-carrier protein] => Acetoacetyl-[acp]. Reaction R04355 (fabF), as in step 1 of module M00083.
Alternative to steps 3-4: Acetyl-CoA + Malonyl-[acyl-carrier protein] => Acetoacetyl-[acp]. Acetyl-CoA + Malonyl-[acyl-carrier protein] <=> Acetoacetyl-[acp] + CoA + CO2 (R10707, EC 2.3.1.180). Catalysed by 3-oxoacyl-[acyl-carrier-protein] synthase III: HUW48_07485, HUW48_10160.

Further reactions
Hexadecanoic acid => Palmitoyl-CoA. ATP + Hexadecanoic acid + CoA <=> AMP + Palmitoyl-CoA + Diphosphate (R01280, EC 6.2.1.3). Catalysed by long-chain-fatty-acid---CoA ligase: HUW48_02770, HUW48_22180.
Acyl-[acyl-carrier protein] + Malonyl-[acyl-carrier protein] => 3-Oxoacyl-[acyl-carrier protein]. Acyl-[acyl-carrier protein] + Malonyl-[acyl-carrier protein] <=> 3-Oxoacyl-[acyl-carrier protein] + CO2 + Acyl-carrier protein (R02768, EC 2.3.1.179). Catalysed by 3-oxoacyl-[acyl-carrier-protein] synthase II: fabF.
3-Oxoacyl-[acyl-carrier protein] <=> (3R)-3-Hydroxyacyl-[acyl-carrier protein]. (3R)-3-Hydroxyacyl-[acyl-carrier protein] + NADP+ <=> 3-Oxoacyl-[acyl-carrier protein] + NADPH + H+ (R02767, EC 1.1.1.100). Catalysed by 3-oxoacyl-[acyl-carrier protein] reductase: HUW48_01430, HUW48_09440, fabG.
(3R)-3-Hydroxyacyl-[acyl-carrier protein] <=> trans-2,3-Dehydroacyl-[acyl-carrier protein]. (3R)-3-Hydroxyacyl-[acyl-carrier protein] <=> trans-2,3-Dehydroacyl-[acyl-carrier protein] + H2O (R10208, EC 4.2.1.59). Catalysed by UDP-3-O-[3-hydroxymyristoyl] N-acetylglucosamine deacetylase / 3-hydroxyacyl-[acyl-carrier-protein] dehydratase: HUW48_19250.
trans-2,3-Dehydroacyl-[acyl-carrier protein] <=> Acyl-[acyl-carrier protein]. Acyl-[acyl-carrier protein] + NAD+ <=> trans-2,3-Dehydroacyl-[acyl-carrier protein] + NADH + H+ (R01403, EC 1.3.1.9). Catalysed by enoyl-[acyl-carrier protein] reductase I: HUW48_04855.
trans-2,3-Dehydroacyl-[acyl-carrier protein] <=> Acyl-[acyl-carrier protein]. Acyl-[acyl-carrier protein] + NADP+ <=> trans-2,3-Dehydroacyl-[acyl-carrier protein] + NADPH + H+ (R01404, EC 1.3.1.10). Catalysed by enoyl-[acyl-carrier protein] reductase I: HUW48_04855.
Hexadecanoyl-[acp] + Malonyl-[acyl-carrier protein] => 3-Oxostearoyl-[acp]. Hexadecanoyl-[acp] + Malonyl-[acyl-carrier protein] <=> 3-Oxostearoyl-[acp] + Acyl-carrier protein + CO2 (R07762, EC 2.3.1.179). Catalysed by 3-oxoacyl-[acyl-carrier-protein] synthase II: fabF.
3-Oxostearoyl-[acp] <=> (3R)-3-Hydroxyoctadecanoyl-[acyl-carrier protein]. 3-Oxostearoyl-[acp] + NADPH + H+ <=> (3R)-3-Hydroxyoctadecanoyl-[acyl-carrier protein] + NADP+ (R07763, EC 1.1.1.100). Catalysed by 3-oxoacyl-[acyl-carrier protein] reductase: HUW48_01430, HUW48_09440, fabG.
(2E)-Octadecenoyl-[acp] <=> Octadecanoyl-[acyl-carrier protein]. (2E)-Octadecenoyl-[acp] + NADH + H+ <=> Octadecanoyl-[acyl-carrier protein] + NAD+ (R07765, EC 1.3.1.9). Catalysed by enoyl-[acyl-carrier protein] reductase I: HUW48_04855.
Octadecanoyl-[acyl-carrier protein] => Oleoyl-[acyl-carrier protein]. Octadecanoyl-[acyl-carrier protein] + 2 Reduced ferredoxin + Oxygen + 2 H+ <=> Oleoyl-[acyl-carrier protein] + 2 Oxidized ferredoxin + 2 H2O (R03370, EC 1.14.19.2). Catalysed by acyl-[acyl-carrier protein] desaturase: HUW48_07730.
Hexadecanoyl-[acp] => Hexadecenoyl-[acyl-carrier protein]. Hexadecanoyl-[acp] + 2 Reduced ferredoxin + Oxygen + 2 H+ <=> Hexadecenoyl-[acyl-carrier protein] + 2 Oxidized ferredoxin + 2 H2O (R08161, EC 1.14.19.2). Catalysed by acyl-[acyl-carrier protein] desaturase: HUW48_07730.
Long-chain fatty acid => Long-chain acyl-CoA. ATP + Long-chain fatty acid + CoA <=> AMP + Diphosphate + Long-chain acyl-CoA (R00390, EC 6.2.1.3). Catalysed by long-chain-fatty-acid---CoA ligase: HUW48_02770, HUW48_22180.

Other genes on the map
HUW48_01960: acyl carrier protein [K02078]
HUW48_19700: acyl carrier protein [K02078]
HUW48_21785: acyl carrier protein [K02078]

Modules complete in this genome
beta-Oxidation, acyl-CoA synthesis (M00086)
Fatty acid biosynthesis, initiation (M00082)
Fatty acid biosynthesis, elongation (M00083)
